Carbohydrate metabolism > oxidative pentose phosphate pathway > non-oxidative phase
Chenopodium quinoa, MapMan bin assignment (MapMan store resource 546)

Identifier: 3.9.2
Parent bin: Carbohydrate metabolism > oxidative pentose phosphate pathway
Child terms with annotated genes: Carbohydrate metabolism > oxidative pentose phosphate pathway > non-oxidative phase > ribose 5-phosphate isomerase (4); Carbohydrate metabolism > oxidative pentose phosphate pathway > non-oxidative phase > ribulose-phosphate 3-epimerase (2); Carbohydrate metabolism > oxidative pentose phosphate pathway > non-oxidative phase > transketolase (4); Carbohydrate metabolism > oxidative pentose phosphate pathway > non-oxidative phase > transaldolase (2)

Carbohydrate metabolism > oxidative pentose phosphate pathway > non-oxidative phase > ribose 5-phosphate isomerase (4):
- aur62001026-ra
- aur62004926-ra
- aur62005257-ra
- aur62000706-ra

Carbohydrate metabolism > oxidative pentose phosphate pathway > non-oxidative phase > ribulose-phosphate 3-epimerase (2):
- aur62018151-ra
- aur62042564-ra

Carbohydrate metabolism > oxidative pentose phosphate pathway > non-oxidative phase > transketolase (4):
- aur62004194-ra
- aur62041384-ra
- aur62016117-ra
- aur62013651-ra

Carbohydrate metabolism > oxidative pentose phosphate pathway > non-oxidative phase > transaldolase (2):
aur62005716-ra, aur62028839-ra
